# Phytohormone action > signalling peptides > CRP (cysteine-rich-peptide) category > EPF/EPFL-peptide activity

Organism: Trifolium pratense
Source: MapMan bin assignment (PLAZA 5.0)

Phytohormone action > signalling peptides > CRP (cysteine-rich-peptide) category > EPF/EPFL-peptide activity > EPF/EPFL-precursor polypeptide (16):
TPR.G28857 TPR.G33811 TPR.G26085 TPR.G3716 TPR.G6563 TPR.G6240 TPR.G35540 TPR.G21669 TPR.G26809 TPR.G27681 TPR.G38692 TPR.G26481 TPR.G12333 TPR.G37291 TPR.G2024 TPR.G16001

Phytohormone action > signalling peptides > CRP (cysteine-rich-peptide) category > EPF/EPFL-peptide activity > ERF-peptide receptor (ER) (1):
- TPR.G38914

Phytohormone action > signalling peptides > CRP (cysteine-rich-peptide) category > EPF/EPFL-peptide activity > EPF-peptide receptor (TMM) (1):
- TPR.G37292

Identifier: 11.10.2.3
Parent bin: Phytohormone action > signalling peptides > CRP (cysteine-rich-peptide) category
Child terms with annotated genes: Phytohormone action > signalling peptides > CRP (cysteine-rich-peptide) category > EPF/EPFL-peptide activity > EPF/EPFL-precursor polypeptide (16); Phytohormone action > signalling peptides > CRP (cysteine-rich-peptide) category > EPF/EPFL-peptide activity > ERF-peptide receptor (ER) (1); Phytohormone action > signalling peptides > CRP (cysteine-rich-peptide) category > EPF/EPFL-peptide activity > EPF-peptide receptor (TMM) (1)
